One subsystem of AGORA2 Staphylococcus aureus ST228 18412, a genome-scale metabolic model of Staphylococcus aureus ST228 18412, version 2.01: 11 reactions and 11 genes.

1. adenylsuccinate lyase, EC 4.3.2.2
   N6-(1,2-Dicarboxyethyl)-AMP <=> AMP + Fumarate  (cytosol)
   Genes: Staphylococcus_aureus_ST228_18412__.RAST.CDS.1782

2. adenylosuccinate lyase, EC 4.3.2.2
   (S)-2-[5-Amino-1-(5-phospho-D-ribosyl)imidazole-4-carboxamido]succinate <=> 5-Amino-1-(5-Phospho-D-ribosyl)imidazole-4-carboxamide + Fumarate  (cytosol)
   Genes: Staphylococcus_aureus_ST228_18412__.RAST.CDS.1782

3. Phosphoribosylaminoimidazolecarboxamide Formyltransferase, EC 2.1.2.3
   10-Formyltetrahydrofolate + 5-Amino-1-(5-Phospho-D-ribosyl)imidazole-4-carboxamide <=> 5-Formamido-1-(5-phospho-D-ribosyl)imidazole-4-carboxamide + 5,6,7,8-Tetrahydrofolate  (cytosol)
   Genes: 1075082.3.935_12.peg

4. IMP Cyclohydrolase, EC 2.1.2.3, 3.5.4.10
   Water + IMP <=> 5-Formamido-1-(5-phospho-D-ribosyl)imidazole-4-carboxamide  (cytosol)
   Genes: 1075082.3.935_12.peg

5. Glutamine Phosphoribosyldiphosphate Amidotransferase, EC 2.4.2.14
   L-glutamine + Water + 5-Phospho-alpha-D-ribose 1-diphosphate => L-glutamate + Diphosphate + 5-Phospho-beta-D-ribosylamine  (cytosol)
   Genes: 1075082.3.932.peg

6. phosphoribosylglycinamide synthetase, EC 6.3.4.13
   ATP + Glycine + 5-Phospho-beta-D-ribosylamine => ADP + N1-(5-Phospho-D-ribosyl)glycinamide + proton + hydrogenphosphate  (cytosol)
   Genes: 1075082.3.936.peg

7. phosphoribosylglycinamide formyltransferase, irreversible, EC 2.1.2.2
   10-Formyltetrahydrofolate + N1-(5-Phospho-D-ribosyl)glycinamide => N2-Formyl-N1-(5-phospho-D-ribosyl)glycinamide + proton + 5,6,7,8-Tetrahydrofolate  (cytosol)
   Genes: 1075082.3.934_3.peg

8. Phosphoribosylformylglycinamidine Synthase, EC 6.3.5.3
   ATP + N2-Formyl-N1-(5-phospho-D-ribosyl)glycinamide + L-glutamine + Water => ADP + 2-(Formamido)-N1-(5-phospho-D-ribosyl)acetamidine + L-glutamate + proton + hydrogenphosphate  (cytosol)
   Genes: 1075082.3.929_7.peg or 1075082.3.930_6.peg or 1075082.3.931_5.peg

9. phosphoribosylaminoimidazole synthase, EC 6.3.3.1
   ATP + 2-(Formamido)-N1-(5-phospho-D-ribosyl)acetamidine => ADP + 5-amino-1-(5-phospho-D-ribosyl)imidazole + 2 proton + hydrogenphosphate  (cytosol)
   Genes: 1075082.3.933_8.peg

10. Phosphoribosylaminoimidazole carboxylase, EC 4.1.1.21
   5-amino-1-(5-phospho-D-ribosyl)imidazole + ATP + Bicarbonate => 5-amino-1-(5-phospho-D-ribosyl)imidazole-4-carboxylate + ADP + proton + hydrogenphosphate  (cytosol)
   Genes: 1075082.3.927_15.peg

11. phosphoribosylaminoimidazolesuccinocarboxamide synthase, EC 6.3.2.6
   5-amino-1-(5-phospho-D-ribosyl)imidazole-4-carboxylate + L-aspartate + ATP => (S)-2-[5-Amino-1-(5-phospho-D-ribosyl)imidazole-4-carboxamido]succinate + ADP + proton + hydrogenphosphate  (cytosol)
   Genes: 1075082.3.928_10.peg

Subsystem: Purine synthesis